Pathway: Lipoic acid metabolism - Glaciihabitans sp. INWT7
KEGG pathway gln00785
Organism: Glaciihabitans sp. INWT7 (Prokaryotes > Bacteria > Actinomycetota > Glaciihabitans)
Genes are placed on KEGG's reference pathway by orthology. The organism may not use every step.
Class: Metabolism > Metabolism of cofactors and vitamins

Pyruvate oxidation, pyruvate => acetyl-CoA (module M00307, complete in this genome):
Step 1: Pyruvate + Thiamin diphosphate => 2-(alpha-Hydroxyethyl)thiamine diphosphate. Pyruvate + Thiamin diphosphate <=> 2-(alpha-Hydroxyethyl)thiamine diphosphate + CO2 (R00014, EC 1.2.4.1). Catalysed by pyruvate dehydrogenase E1 component: aceE (F1C58_08795).
Step 2: 2-(alpha-Hydroxyethyl)thiamine diphosphate + Enzyme N6-(lipoyl)lysine <=> [Dihydrolipoyllysine-residue acetyltransferase] S-acetyldihydrolipoyllysine + Thiamin diphosphate (R03270, EC 1.2.4.1). Catalysed by pyruvate dehydrogenase E1 component: aceE.
Step 3: [Dihydrolipoyllysine-residue acetyltransferase] S-acetyldihydrolipoyllysine => Acetyl-CoA + Enzyme N6-(dihydrolipoyl)lysine. Acetyl-CoA + Enzyme N6-(dihydrolipoyl)lysine <=> CoA + [Dihydrolipoyllysine-residue acetyltransferase] S-acetyldihydrolipoyllysine (R02569, EC 2.3.1.12). Catalysed by pyruvate dehydrogenase E2 component (dihydrolipoyllysine-residue acetyltransferase): sucB (F1C58_08610), F1C58_02135.
* Alternative to steps 1-3: Pyruvate => Acetyl-CoA. Pyruvate + CoA + NAD+ <=> Acetyl-CoA + CO2 + NADH + H+ (R00209, EC 1.2.1.104). Catalysed by pyruvate dehydrogenase E1 component: aceE; dihydrolipoyl dehydrogenase: lpdA (F1C58_08605); pyruvate dehydrogenase E2 component (dihydrolipoyllysine-residue acetyltransferase): sucB, F1C58_02135.
Step 4: Enzyme N6-(dihydrolipoyl)lysine <=> Enzyme N6-(lipoyl)lysine. Enzyme N6-(dihydrolipoyl)lysine + NAD+ <=> Enzyme N6-(lipoyl)lysine + NADH + H+ (R07618, EC 1.8.1.4). Catalysed by dihydrolipoyl dehydrogenase: lpdA.

Lipoic acid biosynthesis, plants and bacteria, octanoyl-ACP => dihydrolipoyl-E2/H (module M00881, complete in this genome):
Step 1: Octanoyl-[acp] => [Lipoyl-carrier protein E2]-N6-octanoyl-L-lysine. Octanoyl-[acp] + Lipoyl-carrier protein E2 <=> [Lipoyl-carrier protein E2]-N6-octanoyl-L-lysine + Acyl-carrier protein (R12427, EC 2.3.1.181). Catalysed by lipoyl(octanoyl) transferase: lipB (F1C58_11150).
Step 2: [Lipoyl-carrier protein E2]-N6-octanoyl-L-lysine => Enzyme N6-(dihydrolipoyl)lysine. [Lipoyl-carrier protein E2]-N6-octanoyl-L-lysine + [Fe-S] cluster scaffold protein carrying a [4Fe-4S]2+ cluster + 2 S-Adenosyl-L-methionine + 2 Reduced [2Fe-2S] ferredoxin + 8 H+ <=> Enzyme N6-(dihydrolipoyl)lysine + [Fe-S] cluster scaffold protein + 2 Hydrogen sulfide + 4 Fe2+ + 2 L-Methionine + 2 5'-Deoxyadenosine + 2 Oxidized [2Fe-2S] ferredoxin (R12423, EC 2.8.1.8). Catalysed by lipoyl synthase: lipA (F1C58_11145).
Step 3: From the substrate of step 1: Octanoyl-[acp] => [Glycine cleavage system H]-N6-octanoyl-L-lysine. Octanoyl-[acp] + Glycine cleavage system H <=> [Glycine cleavage system H]-N6-octanoyl-L-lysine + Acyl-carrier protein (R12428, EC 2.3.1.181). Catalysed by lipoyl(octanoyl) transferase: lipB.
Step 4: [Glycine cleavage system H]-N6-octanoyl-L-lysine => Dihydrolipoylprotein. [Glycine cleavage system H]-N6-octanoyl-L-lysine + [Fe-S] cluster scaffold protein carrying a [4Fe-4S]2+ cluster + 2 S-Adenosyl-L-methionine + 2 Reduced [2Fe-2S] ferredoxin + 8 H+ <=> Dihydrolipoylprotein + [Fe-S] cluster scaffold protein + 2 Hydrogen sulfide + 4 Fe2+ + 2 L-Methionine + 2 5'-Deoxyadenosine + 2 Oxidized [2Fe-2S] ferredoxin (R12424, EC 2.8.1.8). Catalysed by lipoyl synthase: lipA.

Glycine cleavage system (module M00621, complete in this genome):
Step 1: Glycine + Lipoylprotein <=> [Protein]-S8-aminomethyldihydrolipoyllysine + CO2 (R03425, EC 1.4.4.2). Catalysed by glycine cleavage system P protein (glycine dehydrogenase): gcvP (F1C58_12005).
Step 2: [Protein]-S8-aminomethyldihydrolipoyllysine + Tetrahydrofolate <=> Dihydrolipoylprotein + 5,10-Methylenetetrahydrofolate + Ammonia (R04125, EC 2.1.2.10). Catalysed by glycine cleavage system T protein (aminomethyltransferase): gcvT (F1C58_12015).
Step 3: Dihydrolipoylprotein <=> Lipoylprotein. Dihydrolipoylprotein + NAD+ <=> Lipoylprotein + NADH + H+ (R03815, EC 1.8.1.4). Catalysed by dihydrolipoyl dehydrogenase: lpdA.
Step 4: From the substrate of step 2: Glycine + Tetrahydrofolate => Ammonia + 5,10-Methylenetetrahydrofolate. Glycine + Tetrahydrofolate + NAD+ <=> 5,10-Methylenetetrahydrofolate + Ammonia + CO2 + NADH + H+ (R01221, EC 1.4.1.27). Catalysed by glycine cleavage system P protein (glycine dehydrogenase): gcvP; dihydrolipoyl dehydrogenase: lpdA; glycine cleavage system T protein (aminomethyltransferase): gcvT; glycine cleavage system H protein: gcvH (F1C58_12010).

Further reactions:
* Links Enzyme N6-(dihydrolipoyl)lysine + 2-Methylpropanoyl-CoA and [Dihydrolipoyllysine-residue (2-methylpropanoyl)transferase] S-(2-methylpropanoyl)dihydrolipoyllysine. 2-Methylpropanoyl-CoA + Enzyme N6-(dihydrolipoyl)lysine <=> CoA + [Dihydrolipoyllysine-residue (2-methylpropanoyl)transferase] S-(2-methylpropanoyl)dihydrolipoyllysine (R02662, EC 2.3.1.168). Catalysed by 2-oxoisovalerate dehydrogenase E2 component (dihydrolipoyl transacylase): F1C58_13035, F1C58_15915.
* Links Enzyme N6-(dihydrolipoyl)lysine + (S)-2-Methylbutanoyl-CoA and [Dihydrolipoyllysine-residue (2-methylpropanoyl)transferase] S-(2-methylbutanoyl)dihydrolipoyllysine. (S)-2-Methylbutanoyl-CoA + Enzyme N6-(dihydrolipoyl)lysine <=> CoA + [Dihydrolipoyllysine-residue (2-methylpropanoyl)transferase] S-(2-methylbutanoyl)dihydrolipoyllysine (R03174, EC 2.3.1.168). Catalysed by 2-oxoisovalerate dehydrogenase E2 component (dihydrolipoyl transacylase): F1C58_13035, F1C58_15915.
* Links Enzyme N6-(dihydrolipoyl)lysine + 3-Methylbutanoyl-CoA and [Dihydrolipoyllysine-residue (2-methylpropanoyl)transferase] S-(3-methylbutanoyl)dihydrolipoyllysine. 3-Methylbutanoyl-CoA + Enzyme N6-(dihydrolipoyl)lysine <=> CoA + [Dihydrolipoyllysine-residue (2-methylpropanoyl)transferase] S-(3-methylbutanoyl)dihydrolipoyllysine (R04097, EC 2.3.1.168). Catalysed by 2-oxoisovalerate dehydrogenase E2 component (dihydrolipoyl transacylase): F1C58_13035, F1C58_15915.
* 2-Oxoglutarate + Thiamin diphosphate => 3-Carboxy-1-hydroxypropyl-ThPP. 2-Oxoglutarate + Thiamin diphosphate <=> 3-Carboxy-1-hydroxypropyl-ThPP + CO2 (R00621, EC 1.2.4.2). Catalysed by multifunctional 2-oxoglutarate metabolism enzyme: F1C58_05040.
* 3-Carboxy-1-hydroxypropyl-ThPP + Enzyme N6-(lipoyl)lysine <=> [Dihydrolipoyllysine-residue succinyltransferase] S-succinyldihydrolipoyllysine + Thiamin diphosphate (R03316, EC 1.2.4.2). Catalysed by multifunctional 2-oxoglutarate metabolism enzyme: F1C58_05040.
* Links Thiamin diphosphate + 3-Methyl-2-oxobutanoic acid and 2-Methyl-1-hydroxypropyl-ThPP. 3-Methyl-2-oxobutanoic acid + Thiamin diphosphate <=> 2-Methyl-1-hydroxypropyl-ThPP + CO2 (R07599, EC 1.2.4.4). Catalysed by 2-oxoisovalerate dehydrogenase E1 component subunit alpha: F1C58_15925, pdhA (F1C58_13025); 2-oxoisovalerate dehydrogenase E1 component subunit beta: F1C58_13030, F1C58_15920; 2-oxoisovalerate dehydrogenase E1 component: F1C58_02130.
* Links 2-Methyl-1-hydroxypropyl-ThPP + Enzyme N6-(lipoyl)lysine and Thiamin diphosphate + [Dihydrolipoyllysine-residue (2-methylpropanoyl)transferase] S-(2-methylpropanoyl)dihydrolipoyllysine. 2-Methyl-1-hydroxypropyl-ThPP + Enzyme N6-(lipoyl)lysine <=> [Dihydrolipoyllysine-residue (2-methylpropanoyl)transferase] S-(2-methylpropanoyl)dihydrolipoyllysine + Thiamin diphosphate (R07600, EC 1.2.4.4). Catalysed by 2-oxoisovalerate dehydrogenase E1 component subunit alpha: F1C58_15925, pdhA; 2-oxoisovalerate dehydrogenase E1 component subunit beta: F1C58_13030, F1C58_15920; 2-oxoisovalerate dehydrogenase E1 component: F1C58_02130.
* Links Thiamin diphosphate + 4-Methyl-2-oxopentanoate and 3-Methyl-1-hydroxybutyl-ThPP. 4-Methyl-2-oxopentanoate + Thiamin diphosphate <=> 3-Methyl-1-hydroxybutyl-ThPP + CO2 (R07601, EC 1.2.4.4). Catalysed by 2-oxoisovalerate dehydrogenase E1 component subunit alpha: F1C58_15925, pdhA; 2-oxoisovalerate dehydrogenase E1 component subunit beta: F1C58_13030, F1C58_15920; 2-oxoisovalerate dehydrogenase E1 component: F1C58_02130.
* Links 3-Methyl-1-hydroxybutyl-ThPP + Enzyme N6-(lipoyl)lysine and Thiamin diphosphate + [Dihydrolipoyllysine-residue (2-methylpropanoyl)transferase] S-(3-methylbutanoyl)dihydrolipoyllysine. 3-Methyl-1-hydroxybutyl-ThPP + Enzyme N6-(lipoyl)lysine <=> [Dihydrolipoyllysine-residue (2-methylpropanoyl)transferase] S-(3-methylbutanoyl)dihydrolipoyllysine + Thiamin diphosphate (R07602, EC 1.2.4.4). Catalysed by 2-oxoisovalerate dehydrogenase E1 component subunit alpha: F1C58_15925, pdhA; 2-oxoisovalerate dehydrogenase E1 component subunit beta: F1C58_13030, F1C58_15920; 2-oxoisovalerate dehydrogenase E1 component: F1C58_02130.
* Links Thiamin diphosphate + (S)-3-Methyl-2-oxopentanoic acid and 2-Methyl-1-hydroxybutyl-ThPP. (S)-3-Methyl-2-oxopentanoic acid + Thiamin diphosphate <=> 2-Methyl-1-hydroxybutyl-ThPP + CO2 (R07603, EC 1.2.4.4). Catalysed by 2-oxoisovalerate dehydrogenase E1 component subunit alpha: F1C58_15925, pdhA; 2-oxoisovalerate dehydrogenase E1 component subunit beta: F1C58_13030, F1C58_15920; 2-oxoisovalerate dehydrogenase E1 component: F1C58_02130.
* Links 2-Methyl-1-hydroxybutyl-ThPP + Enzyme N6-(lipoyl)lysine and Thiamin diphosphate + [Dihydrolipoyllysine-residue (2-methylpropanoyl)transferase] S-(2-methylbutanoyl)dihydrolipoyllysine. 2-Methyl-1-hydroxybutyl-ThPP + Enzyme N6-(lipoyl)lysine <=> [Dihydrolipoyllysine-residue (2-methylpropanoyl)transferase] S-(2-methylbutanoyl)dihydrolipoyllysine + Thiamin diphosphate (R07604, EC 1.2.4.4). Catalysed by 2-oxoisovalerate dehydrogenase E1 component subunit alpha: F1C58_15925, pdhA; 2-oxoisovalerate dehydrogenase E1 component subunit beta: F1C58_13030, F1C58_15920; 2-oxoisovalerate dehydrogenase E1 component: F1C58_02130.
* [Dihydrolipoyllysine-residue succinyltransferase] S-succinyldihydrolipoyllysine => Succinyl-CoA + Enzyme N6-(dihydrolipoyl)lysine. Succinyl-CoA + Enzyme N6-(dihydrolipoyl)lysine <=> CoA + [Dihydrolipoyllysine-residue succinyltransferase] S-succinyldihydrolipoyllysine (R02570, EC 2.3.1.61). Catalysed by multifunctional 2-oxoglutarate metabolism enzyme: F1C58_05040.
* (R)-Lipoate => Lipoyl-AMP. ATP + (R)-Lipoate <=> Diphosphate + Lipoyl-AMP (R07770, EC 6.3.1.20). Catalysed by lipoate---protein ligase: F1C58_00805.
* Octanoic acid => [Lipoyl-carrier protein E2]-N6-octanoyl-L-lysine. ATP + Octanoic acid + Lipoyl-carrier protein E2 <=> [Lipoyl-carrier protein E2]-N6-octanoyl-L-lysine + AMP + Diphosphate (R12429, EC 6.3.1.20). Catalysed by lipoate---protein ligase: F1C58_00805.
* (R)-Lipoate => Lipoylprotein. ATP + (R)-Lipoate + Glycine cleavage system H <=> Lipoylprotein + AMP + Diphosphate (R12433, EC 6.3.1.20). Catalysed by lipoate---protein ligase: F1C58_00805.
* Dihydrolipoate => Dihydrolipoyl-AMP. ATP + Dihydrolipoate <=> Dihydrolipoyl-AMP + Diphosphate (R12434). Catalysed by lipoate---protein ligase: F1C58_00805.
* (R)-Lipoate => Enzyme N6-(lipoyl)lysine. ATP + (R)-Lipoate + Lipoyl-carrier protein E2 <=> Enzyme N6-(lipoyl)lysine + AMP + Diphosphate (R12449, EC 6.3.1.20). Catalysed by lipoate---protein ligase: F1C58_00805.

Modules complete in this genome:
* Glycine cleavage system (M00621)
* Pyruvate oxidation, pyruvate => acetyl-CoA (M00307)
* Lipoic acid biosynthesis, plants and bacteria, octanoyl-ACP => dihydrolipoyl-E2/H (M00881)
